Organism: Dioscorea dumetorum
Source: MapMan bin assignment (PLAZA 5.0)

Genes assigned to this bin (3):
- DDU787G0015
- DDU314G0156
- DDU556G0995

MapMan bin: Carbohydrate metabolism > nucleotide sugar biosynthesis > UDP-D-glucuronic acid biosynthesis > myo-inositol oxidation pathway (MIOP) > myo-inositol oxygenase
Identifier: 3.13.3.2.1
Parent bin: Carbohydrate metabolism > nucleotide sugar biosynthesis > UDP-D-glucuronic acid biosynthesis > myo-inositol oxidation pathway (MIOP)
